MapMan bin: Amino acid metabolism > aspartate group amino acid biosynthesis > aspartate-derived amino acids > lysine > LL-diaminopimelate aminotransferase
Species: Marchantia polymorpha
Database: MapMan bin assignment (MapMan store resource 538)
Identifier: 4.2.2.3.3
Parent bin: Amino acid metabolism > aspartate group amino acid biosynthesis > aspartate-derived amino acids > lysine

Genes assigned to this bin (1):
- mapoly0012s0037
